Peptidoglycan biosynthesis - Azospirillum sp. TSH100
KEGG pathway azs00550
Organism: Azospirillum sp. TSH100 (Prokaryotes > Bacteria > Alphaproteobacteria > Azospirillum)
The steps and any description are KEGG's general ones. This genome's genes are matched to them by orthology.
Class: Metabolism > Glycan biosynthesis and metabolism

## Reactions
  UDP-N-acetyl-alpha-D-glucosamine => UDP-N-acetyl-3-(1-carboxyvinyl)-D-glucosamine. Phosphoenolpyruvate + UDP-N-acetyl-alpha-D-glucosamine <=> UDP-N-acetyl-3-(1-carboxyvinyl)-D-glucosamine + Orthophosphate (R00660, EC 2.5.1.7). Catalysed by UDP-N-acetylglucosamine 1-carboxyvinyltransferase: murA (E6C72_00935).
  UDP-N-acetyl-3-(1-carboxyvinyl)-D-glucosamine => UDP-N-acetylmuramate. UDP-N-acetylmuramate + NAD+ <=> UDP-N-acetyl-3-(1-carboxyvinyl)-D-glucosamine + NADH + H+ (R03191, EC 1.3.1.98). Catalysed by UDP-N-acetylmuramate dehydrogenase: murB (E6C72_00375).
  UDP-N-acetylmuramate => UDP-N-acetylmuramoyl-L-alanine. ATP + UDP-N-acetylmuramate + L-Alanine <=> ADP + Orthophosphate + UDP-N-acetylmuramoyl-L-alanine (R03193, EC 6.3.2.8). Catalysed by UDP-N-acetylmuramate--alanine ligase: E6C72_00370.
  UDP-N-acetylmuramoyl-L-alanine => UDP-N-acetylmuramoyl-L-alanyl-D-glutamate. ATP + UDP-N-acetylmuramoyl-L-alanine + D-Glutamate <=> ADP + Orthophosphate + UDP-N-acetylmuramoyl-L-alanyl-D-glutamate (R02783, EC 6.3.2.9). Catalysed by UDP-N-acetylmuramoylalanine--D-glutamate ligase: E6C72_00350.
  UDP-N-acetylmuramoyl-L-alanyl-gamma-D-glutamyl-L-lysine + D-Alanyl-D-alanine => UDPMurNAc(oyl-L-Ala-D-gamma-Glu-L-Lys-D-Ala-D-Ala). ATP + UDP-N-acetylmuramoyl-L-alanyl-gamma-D-glutamyl-L-lysine + D-Alanyl-D-alanine <=> ADP + Orthophosphate + UDPMurNAc(oyl-L-Ala-D-gamma-Glu-L-Lys-D-Ala-D-Ala) (R04573, EC 6.3.2.10). Catalysed by UDP-N-acetylmuramoyl-tripeptide--D-alanyl-D-alanine ligase: E6C72_00340.
  UDPMurNAc(oyl-L-Ala-D-gamma-Glu-L-Lys-D-Ala-D-Ala) + di-trans,poly-cis-Undecaprenyl phosphate => MurAc(oyl-L-Ala-D-gamma-Glu-L-Lys-D-Ala-D-Ala)-diphospho-undecaprenol. UDPMurNAc(oyl-L-Ala-D-gamma-Glu-L-Lys-D-Ala-D-Ala) + di-trans,poly-cis-Undecaprenyl phosphate <=> UMP + MurAc(oyl-L-Ala-D-gamma-Glu-L-Lys-D-Ala-D-Ala)-diphospho-undecaprenol (R05629, EC 2.7.8.13). Catalysed by phospho-N-acetylmuramoyl-pentapeptide-transferase: E6C72_00345.
  MurAc(oyl-L-Ala-D-gamma-Glu-L-Lys-D-Ala-D-Ala)-diphospho-undecaprenol => Undecaprenyl-diphospho-N-acetylmuramoyl-(N-acetylglucosamine)-L-alanyl-gamma-D-glutamyl-L-lysyl-D-alanyl-D-alanine. MurAc(oyl-L-Ala-D-gamma-Glu-L-Lys-D-Ala-D-Ala)-diphospho-undecaprenol + UDP-N-acetyl-alpha-D-glucosamine <=> Undecaprenyl-diphospho-N-acetylmuramoyl-(N-acetylglucosamine)-L-alanyl-gamma-D-glutamyl-L-lysyl-D-alanyl-D-alanine + UDP (R05662, EC 2.4.1.227). Catalysed by UDP-N-acetylglucosamine--N-acetylmuramyl-(pentapeptide) pyrophosphoryl-undecaprenol N-acetylglucosamine transferase: murG (E6C72_00360).
  UDP-N-acetylmuramoyl-L-alanyl-D-glutamate => UDP-N-acetylmuramoyl-L-alanyl-gamma-D-glutamyl-meso-2,6-diaminopimelate. ATP + UDP-N-acetylmuramoyl-L-alanyl-D-glutamate + meso-2,6-Diaminoheptanedioate <=> ADP + Orthophosphate + UDP-N-acetylmuramoyl-L-alanyl-gamma-D-glutamyl-meso-2,6-diaminopimelate (R02788, EC 6.3.2.13). Catalysed by UDP-N-acetylmuramoyl-L-alanyl-D-glutamate--2,6-diaminopimelate ligase: E6C72_00335.
  UDP-N-acetylmuramoyl-L-alanyl-gamma-D-glutamyl-meso-2,6-diaminopimelate + D-Alanyl-D-alanine => UDP-N-acetylmuramoyl-L-alanyl-D-glutamyl-6-carboxy-L-lysyl-D-alanyl-D-alanine. ATP + UDP-N-acetylmuramoyl-L-alanyl-gamma-D-glutamyl-meso-2,6-diaminopimelate + D-Alanyl-D-alanine <=> ADP + Orthophosphate + UDP-N-acetylmuramoyl-L-alanyl-D-glutamyl-6-carboxy-L-lysyl-D-alanyl-D-alanine (R04617, EC 6.3.2.10). Catalysed by UDP-N-acetylmuramoyl-tripeptide--D-alanyl-D-alanine ligase: E6C72_00340.
  UDP-N-acetylmuramoyl-L-alanyl-D-glutamyl-6-carboxy-L-lysyl-D-alanyl-D-alanine + di-trans,poly-cis-Undecaprenyl phosphate => Undecaprenyl-diphospho-N-acetylmuramoyl-L-alanyl-D-glutamyl-meso-2,6-diaminopimeloyl-D-alanyl-D-alanine. UDP-N-acetylmuramoyl-L-alanyl-D-glutamyl-6-carboxy-L-lysyl-D-alanyl-D-alanine + di-trans,poly-cis-Undecaprenyl phosphate <=> UMP + Undecaprenyl-diphospho-N-acetylmuramoyl-L-alanyl-D-glutamyl-meso-2,6-diaminopimeloyl-D-alanyl-D-alanine (R05630, EC 2.7.8.13). Catalysed by phospho-N-acetylmuramoyl-pentapeptide-transferase: E6C72_00345.
  Undecaprenyl-diphospho-N-acetylmuramoyl-L-alanyl-D-glutamyl-meso-2,6-diaminopimeloyl-D-alanyl-D-alanine => Undecaprenyl-diphospho-N-acetylmuramoyl-(N-acetylglucosamine)-L-alanyl-D-glutamyl-meso-2,6-diaminopimeloyl-D-alanyl-D-alanine. Undecaprenyl-diphospho-N-acetylmuramoyl-L-alanyl-D-glutamyl-meso-2,6-diaminopimeloyl-D-alanyl-D-alanine + UDP-N-acetyl-alpha-D-glucosamine <=> Undecaprenyl-diphospho-N-acetylmuramoyl-(N-acetylglucosamine)-L-alanyl-D-glutamyl-meso-2,6-diaminopimeloyl-D-alanyl-D-alanine + UDP (R05032, EC 2.4.1.227). Catalysed by UDP-N-acetylglucosamine--N-acetylmuramyl-(pentapeptide) pyrophosphoryl-undecaprenol N-acetylglucosamine transferase: murG.
  UDP-N-acetyl-3-(1-carboxyvinyl)-D-glucosamine => UDP-N-acetylmuramate. UDP-N-acetylmuramate + NADP+ <=> UDP-N-acetyl-3-(1-carboxyvinyl)-D-glucosamine + NADPH + H+ (R03192, EC 1.3.1.98). Catalysed by UDP-N-acetylmuramate dehydrogenase: murB.
  D-Alanine <=> D-Alanyl-D-alanine. ATP + 2 D-Alanine <=> ADP + Orthophosphate + D-Alanyl-D-alanine (R01150, EC 6.3.2.4). Catalysed by D-alanine-D-alanine ligase: E6C72_00380.
  trans,trans-Farnesyl diphosphate => di-trans,poly-cis-Undecaprenyl diphosphate. trans,trans-Farnesyl diphosphate + 8 Isopentenyl diphosphate <=> di-trans,poly-cis-Undecaprenyl diphosphate + 8 Diphosphate (R06447, EC 2.5.1.31). Catalysed by undecaprenyl diphosphate synthase: E6C72_11295.
  di-trans,poly-cis-Undecaprenyl diphosphate => di-trans,poly-cis-Undecaprenyl phosphate. di-trans,poly-cis-Undecaprenyl diphosphate + H2O <=> di-trans,poly-cis-Undecaprenyl phosphate + Orthophosphate (R05627, EC 3.6.1.27). Catalysed by undecaprenyl-diphosphatase: E6C72_04940; undecaprenyl-diphosphatase: E6C72_14685.

## Other genes on the map
  mtgA (E6C72_02020): monofunctional biosynthetic peptidoglycan transglycosylase [K03814; EC 2.4.99.28]
  E6C72_05350: penicillin-binding protein 1A [K05366; EC 2.4.99.28, 3.4.16.4]
  E6C72_06615: penicillin-binding protein 1A [K05366; EC 2.4.99.28, 3.4.16.4]
  pbpC (E6C72_08985): penicillin-binding protein 1C [K05367; EC 2.4.99.28]
  E6C72_00355: cell division protein FtsW [K03588; EC 2.4.99.28]
  rodA (E6C72_17575): rod shape-determining protein RodA [K05837; EC 2.4.99.28]
  mrdA (E6C72_00805): penicillin-binding protein 2 [K05515; EC 3.4.16.4]
  E6C72_00330: penicillin-binding protein 2 [K03587; EC 3.4.16.4]
  E6C72_12145: D-alanyl-D-alanine carboxypeptidase [K07258; EC 3.4.16.4]
  E6C72_28630: D-alanyl-D-alanine carboxypeptidase [K07258; EC 3.4.16.4]
  E6C72_26155: D-alanyl-D-alanine carboxypeptidase [K07259; EC 3.4.16.4, 3.4.21.-]
